DNA replication in Aquimarina intermedia

Class: Genetic information processing. Proteins placed by automatic annotation (unreviewed entries).

Member: ribonucleoside-diphosphate reductase (EC 1.17.4.1). Genes: BD809_102336 (A0A5S5C9P0)
  a 2'-deoxyribonucleoside 5'-diphosphate + [thioredoxin]-disulfide + H2O = a ribonucleoside 5'-diphosphate + [thioredoxin]-dithiol [RHEA:23252]
Other members. Genes: BD809_102337 (A0A5S5CC99)
